Organism: Rattus norvegicus (translated from human by orthology)

Regulation collected from pathway and interaction resources:
A6JJR8 activates [this gene product] [BioGRID, HINT, HPRD, IntAct, Lit-BM-17, PhosphoSite, SIGNOR, SPIKE, dbPTM, iPTMnet; PMID 17380123, 18624398, 20473270]
Mapk11 acts on [this gene product] [HPRD, dbPTM; PMID 17380123]
A0A0G2JSI8 regulates transcription of [this gene product] [HTRIdb; PMID 20610535]
Binding partners, no direction known: A0A8I6G659 [HINT, IntAct; PMID 20473270, 33961781, 35271311]; Actl6a [HINT, SPIKE; PMID 15647280, 16230350, 33961781, 17145710]; Actr6 [HINT, IntAct, SPIKE; PMID 15647280, 16230350, 20473270, 33961781, 38331872, 17145710]; Csnk2b [HPRD, SPIKE; PMID 14667819, 16713569]; Dmap1 [HINT, SPIKE; PMID 15647280, 16230350, 33961781, 17145710]; H2az1 [HINT, IntAct; PMID 20473270, 33961781, 35271311]; H2az1-ps1 [HINT, IntAct; PMID 20473270, 33961781, 35271311]; H2az2l3 [HINT, IntAct; PMID 20473270, 33961781, 35271311]; Ruvbl1 [HINT, SPIKE; PMID 15647280, 16230350, 33961781, 35271311, 38331872, 17145710]; Ruvbl2 [HINT, SPIKE; PMID 15647280, 16230350, 33961781, 35271311, 38331872, 17145710]; Vps72 [HINT, SPIKE; PMID 15647280, 16230350, 33961781, 17145710]; Yeats4 [HINT, SPIKE; PMID 15647280, 16230350, 26496610, 33961781, 17145710]

Target: Znhit1
Identifier: D3ZNG9